Organism: Natronococcus amylolyticus DSM 10524. Proteins placed by automatic annotation (unreviewed entries).

Member: pyridoxal 5'-phosphate synthase (glutamine hydrolyzing) (EC 4.3.3.6). Genes: pdxS (C491_11423, L9X682)
  aldehydo-D-ribose 5-phosphate + D-glyceraldehyde 3-phosphate + L-glutamine = pyridoxal 5'-phosphate + L-glutamate + phosphate + 3 H2O + H(+) [RHEA:31507]
Member: pyridoxal 5'-phosphate synthase (glutamine hydrolyzing) (EC 4.3.3.6); glutaminase (EC 3.5.1.2). Genes: pdxT (C491_01851, L9XGW7)
  aldehydo-D-ribose 5-phosphate + D-glyceraldehyde 3-phosphate + L-glutamine = pyridoxal 5'-phosphate + L-glutamate + phosphate + 3 H2O + H(+) [RHEA:31507]
  L-glutamine + H2O = L-glutamate + NH4(+) [RHEA:15889]

Pathway: pyridoxal 5'-phosphate biosynthesis (cofactor biosynthesis) in Natronococcus amylolyticus DSM 10524.
